MapMan bin: Carbohydrate metabolism > sucrose metabolism > triose-phosphate translocation
Species: Arabidopsis thaliana
Database: MapMan bin assignment (MapMan store resource 532)
Identifier: 3.1.1
Parent bin: Carbohydrate metabolism > sucrose metabolism
Child terms with annotated genes: Carbohydrate metabolism > sucrose metabolism > triose-phosphate translocation > triose phosphate:phosphate translocator (1)

Carbohydrate metabolism > sucrose metabolism > triose-phosphate translocation > triose phosphate:phosphate translocator (1):
APE2
